Nucleotide excision repair - Pollutimonas thiosulfatoxidans
KEGG pathway pus03420
Organism: Pollutimonas thiosulfatoxidans (Prokaryotes > Bacteria > Betaproteobacteria > Pollutimonas)
Genes are placed on KEGG's reference pathway by orthology. The organism may not use every step.
Only part of this genome's gene assignments is listed here.
Class: Genetic Information Processing > Replication and repair

Genes:
* mfd (CKA81_02100): transcription-repair coupling factor (superfamily II helicase) [K03723; EC 5.6.2.4]
